One subsystem of EMBL GEMs Mycobacterium szulgai DSM 44166, a genome-scale metabolic model of Mycobacterium szulgai DSM 44166: 8 reactions and 15 genes.
The model file names no subsystems; reactions are grouped by the subsystem or pathway that their identifiers have in BiGG, VMH, KEGG or MetaCyc, so a group may be only a fragment of its pathway.

- NADP+ + D-Serine <-> 2-Aminomalonate semialdehyde + H+ + NADPH in the cytosol. D-serine dehydrogenase, encoded by WP_085669883.1.
- NADP+ + L-Serine <-> 2-Aminomalonate semialdehyde + H+ + NADPH in the cytosol. L-serine dehydrogenase (EC 1.1.1.276), encoded by WP_085669883.1.
- 3-Phospho-D-glycerate + NAD+ -> 3-Phosphohydroxypyruvate + H+ + NADH in the cytosol. Phosphoglycerate dehydrogenase (EC 1.1.1.95), encoded by WP_085669013.1 or WP_085672823.1 or WP_085673545.1.
- 3-Phosphohydroxypyruvate + L-Glutamate -> 2-Oxoglutarate + O-Phospho-L-serine in the cytosol. Phosphoserine transaminase (EC 2.6.1.52), encoded by WP_085670579.1.
- H2O + O-Phospho-L-serine -> Phosphate + L-Serine in the cytosol. Phosphoserine phosphatase (L-serine) (EC 3.1.3.3), encoded by WP_085669616.1 or WP_085669902.1 or WP_085670344.1.
- L-Serine + 5,6,7,8-Tetrahydrofolate <-> Glycine + H2O + 5,10-Methylenetetrahydrofolate in the cytosol. Glycine hydroxymethyltransferase, reversible (EC 2.1.2.1), encoded by WP_085670547.1.
- Acetyl-CoA + Glycine <-> L-2-Amino-3-oxobutanoate + CoA in the cytosol. Glycine C-acetyltransferase (EC 2.3.1.37), encoded by WP_085668998.1 or WP_085669483.1 or WP_085670551.1.
- NAD+ + L-Threonine -> L-2-Amino-3-oxobutanoate + H+ + NADH in the cytosol. L-threonine dehydrogenase (EC 1.1.1.103), encoded by WP_085669656.1 or WP_085673073.1 or WP_085673361.1.

Genes: WP_085669883.1, WP_085670547.1, WP_085668998.1, WP_085669483.1, WP_085670551.1, WP_085669013.1, WP_085672823.1, WP_085673545.1, WP_085670579.1, WP_085669616.1, WP_085669902.1, WP_085670344.1, WP_085669656.1, WP_085673073.1, WP_085673361.1

Subsystem: Glycine and Serine Metabolism